A KEGG organism pathway
Organism: Aciduliprofundum boonei (Prokaryotes > Archaea > Thermoplasmatota > Aciduliprofundum)
Projected from a reference pathway through KEGG orthologs, so not all of it need apply to this organism.

## Reaction sequence 1 (genes listed for only part of it)
(1) L-Histidine => Urocanate. L-Histidine <=> Urocanate + Ammonia (R01168, EC 4.3.1.3). Catalysed by histidine ammonia-lyase: Aboo_0719.
(2) Urocanate => 4-Imidazolone-5-propanoate. 4-Imidazolone-5-propanoate <=> Urocanate + H2O (R02914, EC 4.2.1.49). Catalysed by urocanate hydratase: Aboo_1522.
(3) 4-Imidazolone-5-propanoate => N-Formimino-L-glutamate. 4-Imidazolone-5-propanoate + H2O <=> N-Formimino-L-glutamate (R02288, EC 3.5.2.7). Catalysed by imidazolonepropionase: Aboo_1291.
(4) N-Formimino-L-glutamate => N-Formyl-L-glutamate. Reaction R02286. No gene is listed for this step.
(5) N-Formyl-L-glutamate => L-Glutamate. Reaction R00525. No gene is listed for this step.
Alternative to steps 4-5: N-Formimino-L-glutamate <=> L-Glutamate. 5-Formiminotetrahydrofolate + L-Glutamate <=> Tetrahydrofolate + N-Formimino-L-glutamate (R02287, EC 2.1.2.5). Catalysed by glutamate formiminotransferase / formiminotetrahydrofolate cyclodeaminase: Aboo_1135.

Name of this pathway: Histidine metabolism - Aciduliprofundum boonei
KEGG pathway abi00340
Class: Metabolism > Amino acid metabolism

## Modules complete in this genome
Histidine degradation, histidine => N-formiminoglutamate => glutamate (M00045)
